AGORA2 Bacillus licheniformis HRBL 15TDI7: NAD metabolism
Organism: Bacillus licheniformis HRBL 15TDI7
15 reactions and 13 genes.

1. L-aspartate oxidase, EC 1.4.3.16
   L-aspartate + Water + O2 -> Hydrogen peroxide + Ammonium + Oxaloacetate  (cytosol)
   Genes: Bacillus_licheniformis_HRBL_15TDI7__.RAST.CDS.3172

2. L-aspartate oxidase, EC 1.4.3.16
   L-aspartate + Fumarate -> proton + Iminoaspartate + Succinate  (cytosol)

3. quinolinate synthase, EC 4.1.99.-
   Dihydroxyacetone phosphate + Iminoaspartate -> 2 Water + hydrogenphosphate + quinolinate(2-)  (cytosol)
   Genes: Bacillus_licheniformis_HRBL_15TDI7__.RAST.CDS.3170

4. Nicotinate-Nucleotide Diphosphorylase (Carboxylating), EC 2.4.2.19
   2 proton + 5-Phospho-alpha-D-ribose 1-diphosphate + quinolinate(2-) -> Carbon dioxide + Nicotinate D-ribonucleotide + Diphosphate  (cytosol)
   Genes: Bacillus_licheniformis_HRBL_15TDI7__.RAST.CDS.3171

5. Nicotinate-Nucleotide Adenylyltransferase, EC 2.7.7.1, 2.7.7.18
   ATP + proton + Nicotinate D-ribonucleotide -> Deamino-NAD+ + Diphosphate  (cytosol)
   Genes: Bacillus_licheniformis_HRBL_15TDI7__.RAST.CDS.2984

6. NAD synthase (nh3), EC 6.3.1.5, 6.3.5.1
   ATP + Deamino-NAD+ + Ammonium -> AMP + proton + Nicotinamide adenine dinucleotide + Diphosphate  (cytosol)
   Genes: Bacillus_licheniformis_HRBL_15TDI7__.RAST.CDS.360

7. Nicotinate-nucleotide dimethylbenzimidazole phosphoribosyltransferase, EC 2.4.2.21
   5,6-Dimethylbenzimidazole + Nicotinate D-ribonucleotide -> N1-(5-Phospho-alpha-D-ribosyl)-5,6-dimethylbenzimidazole + proton + Nicotinate  (cytosol)

8. NAPRTase, EC 2.4.2.11
   proton + Nicotinate + 5-Phospho-alpha-D-ribose 1-diphosphate -> Nicotinate D-ribonucleotide + Diphosphate  (cytosol)
   Genes: Bacillus_licheniformis_HRBL_15TDI7__.RAST.CDS.3625

9. Nicotinate D-Ribonucleotide Phosphohydrolase, EC 3.1.3.-, 3.1.3.5
   Water + Nicotinate D-ribonucleotide -> Nicotinate D-ribonucleoside + hydrogenphosphate  (cytosol)
   Genes: Bacillus_licheniformis_HRBL_15TDI7__.RAST.CDS.983 or Bacillus_licheniformis_HRBL_15TDI7__.RAST.CDS.814

10. nucleotide phosphatase, EC 2.4.2.1
   proton + Nicotinate + alpha-D-Ribose 1-phosphate <-> Nicotinate D-ribonucleoside + hydrogenphosphate  (cytosol)
   Genes: Bacillus_licheniformis_HRBL_15TDI7__.RAST.CDS.183 or Bacillus_licheniformis_HRBL_15TDI7__.RAST.CDS.2716 or Bacillus_licheniformis_HRBL_15TDI7__.RAST.CDS.2281

11. L-aspartate oxidase, EC 1.4.3.16
   L-aspartate + O2 -> Hydrogen peroxide + proton + Iminoaspartate  (cytosol)
   Genes: Bacillus_licheniformis_HRBL_15TDI7__.RAST.CDS.3172

12. NAD Kinase, EC 2.7.1.23
   ATP + Nicotinamide adenine dinucleotide -> ADP + proton + Nicotinamide adenine dinucleotide phosphate  (cytosol)
   Genes: Bacillus_licheniformis_HRBL_15TDI7__.RAST.CDS.1283

13. NAD kinase (dTTP), EC 2.7.1.23
   dTTP + Nicotinamide adenine dinucleotide -> dTDP + proton + Nicotinamide adenine dinucleotide phosphate  (cytosol)
   Genes: Bacillus_licheniformis_HRBL_15TDI7__.RAST.CDS.1283

14. Purine-Nucleoside Phosphorylase, EC 2.4.2.-, 2.4.2.1
   hydrogenphosphate + N-Ribosylnicotinamide <-> proton + Nicotinamide + alpha-D-Ribose 1-phosphate  (cytosol)
   Genes: (Bacillus_licheniformis_HRBL_15TDI7__.RAST.CDS.2716 or Bacillus_licheniformis_HRBL_15TDI7__.RAST.CDS.2281 or Bacillus_licheniformis_HRBL_15TDI7__.RAST.CDS.183) or Bacillus_licheniformis_HRBL_15TDI7__.RAST.CDS.2716

15. nicotinamidase, EC 3.5.1.19
   Water + Nicotinamide -> Nicotinate + Ammonium  (cytosol)
   Genes: Bacillus_licheniformis_HRBL_15TDI7__.RAST.CDS.3626